L-alanine degradation via dehydrogenase pathway in Candidatus Nanopelagicus limnae

Class: Amino-acid degradation. Proteins placed by automatic annotation (unreviewed entries).

Sub-pathway: NH(3) and pyruvate from L-alanine
Step 1 of 1: alanine dehydrogenase (EC 1.4.1.1). Genes: ald (B1s21122_02385, A0A249JXF4)
  L-alanine + NAD(+) + H2O = pyruvate + NH4(+) + NADH + H(+) [RHEA:18405]
